Organism: Dioscorea dumetorum
Source: MapMan bin assignment (PLAZA 5.0)

Genes assigned to this bin (1):
- DDU521G0427

MapMan bin: RNA processing > RNA chaperone activities > RNA chaperone (LA/IRP2)
Identifier: 16.7.3
Parent bin: RNA processing > RNA chaperone activities
